succinate to cytochrome bd oxidase electron transfer

Organism: Pseudomonas fluorescens SBW25
Source: PFLU216595Cyc 22.5 (computationally predicted pathway/genome database)

Identifier: PWY0-1353
Pathway class: Aerobic Respiration; Electron Transfer
Evidence: computational

Reaction steps:
1. a ubiquinone + succinate [in] => an ubiquinol + fumarate [in] (EC 1.3.5.1; SUCCINATE-DEHYDROGENASE-UBIQUINONE-RXN)
   enzyme: succinate dehydrogenase flavoprotein subunit, encoded by PFLU_RS08945
   enzyme: succinate dehydrogenase, encoded by PFLU_RS20675
   enzyme: succinate dehydrogenase, cytochrome b556 subunit, encoded by sdhC (PFLU_RS08935)
   enzyme: succinate dehydrogenase iron-sulfur subunit, encoded by sdhB (PFLU_RS08950)
2. 2 ubiquinol + oxygen [in] + 4 H+ [in] => 2 ubiquinone + 4 H+ [out] + 2 H2O [in] (EC 1.10.3.14; RXN0-5266)
   enzyme: cytochrome ubiquinol oxidase subunit I, encoded by PFLU_RS26270, cyoB (PFLU_RS25215), PFLU_RS09380
   enzyme: cytochrome ubiquinol oxidase subunit II, encoded by cyoA (PFLU_RS25220)

Genes (8): PFLU_RS08945, PFLU_RS20675, sdhC, sdhB, PFLU_RS26270, cyoB, PFLU_RS09380, cyoA
